Protein biosynthesis > mRNA quality control > NMD Nonsense-Mediated Decay
Davidia involucrata, MapMan bin assignment (PLAZA 5.0)

Identifier: 17.3.2
Parent bin: Protein biosynthesis > mRNA quality control
Child terms with annotated genes: Protein biosynthesis > mRNA quality control > NMD Nonsense-Mediated Decay > eRF1-eRF3 aberrant mRNA detection complex (3); Protein biosynthesis > mRNA quality control > NMD Nonsense-Mediated Decay > SMG1C protein kinase complex (3); Protein biosynthesis > mRNA quality control > NMD Nonsense-Mediated Decay > effector protein (UPF1) (2); Protein biosynthesis > mRNA quality control > NMD Nonsense-Mediated Decay > co-effector protein (UPF2) (1); Protein biosynthesis > mRNA quality control > NMD Nonsense-Mediated Decay > co-effector protein (UPF3) (2); Protein biosynthesis > mRNA quality control > NMD Nonsense-Mediated Decay > effector protein (SMG7) (3)

Protein biosynthesis > mRNA quality control > NMD Nonsense-Mediated Decay > eRF1-eRF3 aberrant mRNA detection complex (3):
- Dinv15400
- Dinv44734
- Dinv26365

Protein biosynthesis > mRNA quality control > NMD Nonsense-Mediated Decay > SMG1C protein kinase complex (3):
Dinv16225, Dinv42107, Dinv17259

Protein biosynthesis > mRNA quality control > NMD Nonsense-Mediated Decay > effector protein (UPF1) (2):
Dinv25173 Dinv28904

Protein biosynthesis > mRNA quality control > NMD Nonsense-Mediated Decay > co-effector protein (UPF2) (1):
- Dinv17348

Protein biosynthesis > mRNA quality control > NMD Nonsense-Mediated Decay > co-effector protein (UPF3) (2):
Dinv29604, Dinv19424

Protein biosynthesis > mRNA quality control > NMD Nonsense-Mediated Decay > effector protein (SMG7) (3):
Dinv09713, Dinv15036, Dinv12048
